One subsystem of EMBL GEMs Pelagibacterium luteolum CGMCC 1 10267, a genome-scale metabolic model of Pelagibacterium luteolum CGMCC 1 10267: 3 reactions and 2 genes.
The model file names no subsystems; reactions are grouped by the subsystem or pathway that their identifiers have in BiGG, VMH, KEGG or MetaCyc, so a group may be only a fragment of its pathway.

reaction | equation | compartment | EC | gene rule | PMID
Decaprenyl synthase | Farnesyl diphosphate + 7 Isopentenyl diphosphate => 7 Diphosphate + All trans Decaprenyl diphosphate | cytosol | 2.5.1.91 | WP_090597154.1 | -
Undecaprenyl-diphosphate synthase | Isopentenyl diphosphate + All trans Decaprenyl diphosphate => Diphosphate + Undecaprenyl diphosphate | cytosol | - | WP_090597154.1 | -
2C-methyl-D-erythritol 2,4 cyclodiphosphate dehydratase | 2-C-methyl-D-erythritol 2,4-cyclodiphosphate + H+ => 1-hydroxy-2-methyl-2-(E)-butenyl 4-diphosphate + H2O | cytosol | - | WP_090589615.1 | -

Subsystem: Polyprenyl Metabolism